A KEGG organism pathway
Organism: Nothobranchius furzeri (turquoise killifish) (Eukaryotes > Animals > Fishes > other Teleostei)
Genes are placed on KEGG's reference pathway by orthology. The organism may not use every step.

[Reactions]
  3-Methyl-2-oxobutanoic acid => L-Valine. L-Valine + 2-Oxoglutarate <=> 3-Methyl-2-oxobutanoic acid + L-Glutamate (R01214, EC 2.6.1.42). Catalysed by branched-chain amino acid aminotransferase: 107378439.
  (S)-3-Methyl-2-oxopentanoic acid => L-Isoleucine. L-Isoleucine + 2-Oxoglutarate <=> (S)-3-Methyl-2-oxopentanoic acid + L-Glutamate (R02199, EC 2.6.1.42). Catalysed by branched-chain amino acid aminotransferase: 107378439.
  L-Threonine => 2-Oxobutanoate. L-Threonine <=> 2-Oxobutanoate + Ammonia (R00996, EC 4.3.1.19). Catalysed by threonine dehydratase: 107372447; L-serine/L-threonine ammonia-lyase: sdsl (107392575).
  L-Leucine <=> 4-Methyl-2-oxopentanoate. L-Leucine + 2-Oxoglutarate <=> 4-Methyl-2-oxopentanoate + L-Glutamate (R01090, EC 2.6.1.42). Catalysed by branched-chain amino acid aminotransferase: 107378439.

The pathway described above: Valine, leucine and isoleucine biosynthesis - Nothobranchius furzeri (turquoise killifish)
KEGG pathway nfu00290
Class: Metabolism > Amino acid metabolism
